A KEGG organism pathway
Organism: Streptomyces coralus (Prokaryotes > Bacteria > Actinomycetota > Streptomyces)
Projected from a reference pathway through KEGG orthologs, so not all of it need apply to this organism.

[Reaction sequence 1]
Step 1: Pimeloyl-[acyl-carrier protein] => 8-Amino-7-oxononanoate. Pimeloyl-[acyl-carrier protein] + L-Alanine <=> 8-Amino-7-oxononanoate + Acyl-carrier protein + CO2 (R10124, EC 2.3.1.47). Catalysed by 8-amino-7-oxononanoate synthase: QU709_02440, QU709_37545.
Step 2: New starting compound: Pimeloyl-CoA => 8-Amino-7-oxononanoate. Pimeloyl-CoA + L-Alanine <=> 8-Amino-7-oxononanoate + CoA + CO2 (R03210, EC 2.3.1.47). Catalysed by 8-amino-7-oxononanoate synthase: QU709_02440, QU709_37545.
Step 3: 8-Amino-7-oxononanoate => 7,8-Diaminononanoate. S-Adenosyl-L-methionine + 8-Amino-7-oxononanoate <=> S-Adenosyl-4-methylthio-2-oxobutanoate + 7,8-Diaminononanoate (R03231, EC 2.6.1.62). Catalysed by adenosylmethionine---8-amino-7-oxononanoate aminotransferase: QU709_37535.
Step 4: 7,8-Diaminononanoate => Dethiobiotin. ATP + 7,8-Diaminononanoate + CO2 <=> ADP + Orthophosphate + Dethiobiotin (R03182, EC 6.3.3.3). Catalysed by dethiobiotin synthetase: bioD (QU709_37530).
Step 5: Dethiobiotin => Biotin. Dethiobiotin + Sulfur donor + 2 S-Adenosyl-L-methionine + 2 e- + 2 H+ <=> Biotin + 2 L-Methionine + 2 5'-Deoxyadenosine (R01078, EC 2.8.1.6). Catalysed by biotin synthase: bioB (QU709_37540).

[Further reactions]
- Malonyl-[acp] methyl ester => 3-Ketoglutaryl-[acp] methyl ester. Malonyl-[acp] methyl ester + Malonyl-[acyl-carrier protein] <=> 3-Ketoglutaryl-[acp] methyl ester + CO2 + Acyl-carrier protein (R10115, EC 2.3.1.179). Catalysed by 3-oxoacyl-[acyl-carrier-protein] synthase II: QU709_20170, QU709_24620, QU709_30490, QU709_42050.
- 3-Ketoglutaryl-[acp] methyl ester => 3-Hydroxyglutaryl-[acp] methyl ester. 3-Ketoglutaryl-[acp] methyl ester + NADPH + H+ <=> 3-Hydroxyglutaryl-[acp] methyl ester + NADP+ (R10116, EC 1.1.1.100). Catalysed by 3-oxoacyl-[acyl-carrier protein] reductase: QU709_01775, QU709_05470, QU709_06625, QU709_07525, QU709_10575, QU709_17265, QU709_20200, QU709_34075, fabG (QU709_34170), fabG (QU709_37070), QU709_37315, QU709_40150, fabG (QU709_42060), QU709_43640, QU709_44435.
- Glutaryl-[acp] methyl ester => 3-Ketopimeloyl-[acp] methyl ester. Glutaryl-[acp] methyl ester + Malonyl-[acyl-carrier protein] <=> 3-Ketopimeloyl-[acp] methyl ester + CO2 + Acyl-carrier protein (R10119, EC 2.3.1.179). Catalysed by 3-oxoacyl-[acyl-carrier-protein] synthase II: QU709_20170, QU709_24620, QU709_30490, QU709_42050.
- 3-Ketopimeloyl-[acp] methyl ester => 3-Hydroxypimeloyl-[acp] methyl ester. 3-Ketopimeloyl-[acp] methyl ester + NADPH + H+ <=> 3-Hydroxypimeloyl-[acp] methyl ester + NADP+ (R10120, EC 1.1.1.100). Catalysed by 3-oxoacyl-[acyl-carrier protein] reductase: QU709_01775, QU709_05470, QU709_06625, QU709_07525, QU709_10575, QU709_17265, QU709_20200, QU709_34075, fabG, QU709_37315, QU709_40150, QU709_43640, QU709_44435.
- 8-Amino-7-(carboxyamino)nonanoate => Dethiobiotin. 8-Amino-7-(carboxyamino)nonanoate + ATP <=> Dethiobiotin + ADP + Orthophosphate (R12934, EC 6.3.3.3). Catalysed by dethiobiotin synthetase: bioD.
- Biotin => Biotinyl-5'-AMP. ATP + Biotin <=> Diphosphate + Biotinyl-5'-AMP (R01074, EC 6.3.4.15). Catalysed by BirA family transcriptional regulator, biotin operon repressor / biotin---[acetyl-CoA-carboxylase] ligase: QU709_15105.
- Biotinyl-5'-AMP => Holo-[carboxylase]. Biotinyl-5'-AMP + Apo-[carboxylase] <=> AMP + Holo-[carboxylase] (R05145, EC 6.3.4.15). Catalysed by BirA family transcriptional regulator, biotin operon repressor / biotin---[acetyl-CoA-carboxylase] ligase: QU709_15105.

Name of this pathway: Biotin metabolism - Streptomyces coralus
KEGG pathway scoa00780
Class: Metabolism > Metabolism of cofactors and vitamins

[Modules complete in this genome]
- Biotin biosynthesis, pimeloyl-ACP/CoA => biotin (M00123)
